2-deoxy-D-ribose 1-phosphate degradation in Hymenobacter roseosalivarius DSM 11622

Class: Carbohydrate degradation. Proteins placed by automatic annotation (unreviewed entries).

Sub-pathway: D-glyceraldehyde 3-phosphate and acetaldehyde from 2-deoxy-alpha-D-ribose 1-phosphate
Step 2 of 2: deoxyribose-phosphate aldolase (EC 4.1.2.4). Genes: deoC (SAMN00120144_2763, A0A1W1VSV9)
  2-deoxy-D-ribose 5-phosphate = D-glyceraldehyde 3-phosphate + acetaldehyde [RHEA:12821]
